Pathway: Galactose metabolism - Fervidobacterium riparium
KEGG pathway frr00052
Organism: Fervidobacterium riparium (Prokaryotes > Bacteria > Thermotogota > Fervidobacterium)
The steps and any description are KEGG's general ones. This genome's genes are matched to them by orthology.
Class: Metabolism > Carbohydrate metabolism

Galactose degradation, Leloir pathway, galactose => alpha-D-glucose-1P (module M00632, complete in this genome)
1) D-Galactose <=> alpha-D-Galactose (R10619, EC 5.1.3.3). Catalysed by aldose 1-epimerase: IB67_02555.
2) alpha-D-Galactose => alpha-D-Galactose 1-phosphate. ATP + alpha-D-Galactose <=> ADP + alpha-D-Galactose 1-phosphate (R01092, EC 2.7.1.6). Catalysed by galactokinase: IB67_05955.
3) alpha-D-Galactose 1-phosphate + UDP-glucose <=> UDP-alpha-D-galactose + D-Glucose 1-phosphate. UDP-glucose + alpha-D-Galactose 1-phosphate <=> D-Glucose 1-phosphate + UDP-alpha-D-galactose (R00955, EC 2.7.7.12). Catalysed by UDPglucose--hexose-1-phosphate uridylyltransferase: IB67_04065, IB67_05960.
4) UDP-alpha-D-galactose <=> UDP-glucose. UDP-glucose <=> UDP-alpha-D-galactose (R00291, EC 5.1.3.2). Catalysed by UDP-glucose 4-epimerase: IB67_06185.

Further reactions
UDP-alpha-D-galactose <=> UDP-alpha-D-galactofuranose (R00505, EC 5.4.99.9). Catalysed by UDP-galactopyranose mutase: IB67_01595.
D-Tagatose 6-phosphate <=> D-Tagatose 1,6-bisphosphate. D-Tagatose 6-phosphate + ATP <=> D-Tagatose 1,6-bisphosphate + ADP (R03236, EC 2.7.1.11). Catalysed by 6-phosphofructokinase 1: IB67_00505; 6-phosphofructokinase 2: IB67_02835; ATP-dependent phosphofructokinase / diphosphate-dependent phosphofructokinase: IB67_07145, IB67_02880.
D-Tagatose 6-phosphate <=> D-Tagatose 1,6-bisphosphate. CTP + D-Tagatose 6-phosphate <=> CDP + D-Tagatose 1,6-bisphosphate (R03237, EC 2.7.1.11). Catalysed by 6-phosphofructokinase 1: IB67_00505; 6-phosphofructokinase 2: IB67_02835.
D-Tagatose 6-phosphate <=> D-Tagatose 1,6-bisphosphate. UTP + D-Tagatose 6-phosphate <=> UDP + D-Tagatose 1,6-bisphosphate (R03238, EC 2.7.1.11). Catalysed by 6-phosphofructokinase 1: IB67_00505; 6-phosphofructokinase 2: IB67_02835.
D-Tagatose 6-phosphate <=> D-Tagatose 1,6-bisphosphate. ITP + D-Tagatose 6-phosphate <=> IDP + D-Tagatose 1,6-bisphosphate (R03239, EC 2.7.1.11). Catalysed by 6-phosphofructokinase 1: IB67_00505; 6-phosphofructokinase 2: IB67_02835.
Lactose => alpha-D-Glucose + D-Galactose. Lactose + H2O <=> alpha-D-Glucose + D-Galactose (R01678, EC 3.2.1.23). Catalysed by beta-galactosidase: IB67_00915.
alpha-D-Glucose <=> alpha-D-Glucose 6-phosphate. ATP + alpha-D-Glucose <=> ADP + alpha-D-Glucose 6-phosphate (R01786, EC 2.7.1.2). Catalysed by glucokinase: IB67_06475.
Galactan => D-Galactose. Galactan + H2O <=> D-Galactose + Galactan (R01105, EC 3.2.1.23). Catalysed by beta-galactosidase: IB67_00915.
alpha-D-Galactosyl-(1->3)-1D-myo-inositol <=> D-Galactose + myo-Inositol. alpha-D-Galactosyl-(1->3)-1D-myo-inositol + H2O <=> myo-Inositol + D-Galactose (R01194, EC 3.2.1.22). Catalysed by alpha-galactosidase: IB67_05965.
Raffinose => Sucrose. Raffinose + H2O <=> D-Galactose + Sucrose (R01103, EC 3.2.1.22). Catalysed by alpha-galactosidase: IB67_05965.
Melibiose => D-Galactose + D-Glucose. Melibiose + H2O <=> D-Galactose + D-Glucose (R01101, EC 3.2.1.22). Catalysed by alpha-galactosidase: IB67_05965.
Stachyose => D-Galactose + Raffinose. Stachyose + H2O <=> Raffinose + D-Galactose (R03634, EC 3.2.1.22). Catalysed by alpha-galactosidase: IB67_05965.
D-Gal alpha 1->6D-Gal alpha 1->6D-Glucose => Melibiose + D-Galactose. D-Gal alpha 1->6D-Gal alpha 1->6D-Glucose + H2O <=> D-Galactose + Melibiose (R05549, EC 3.2.1.22). Catalysed by alpha-galactosidase: IB67_05965.
D-Glucose 1-phosphate <=> alpha-D-Glucose 6-phosphate (R00959, EC 5.4.2.2). Catalysed by phosphoglucomutase: IB67_07930.
3-beta-D-Galactosyl-sn-glycerol <=> Glycerol + D-Galactose. 3-beta-D-Galactosyl-sn-glycerol + H2O <=> D-Galactose + Glycerol (R01104, EC 3.2.1.22). Catalysed by alpha-galactosidase: IB67_05965.
Epimelibiose <=> D-Mannose + D-Galactose. Epimelibiose + H2O <=> D-Mannose + D-Galactose (R01329, EC 3.2.1.22). Catalysed by alpha-galactosidase: IB67_05965.
Melibiitol <=> D-Sorbitol + D-Galactose. Melibiitol + H2O <=> D-Sorbitol + D-Galactose (R02926, EC 3.2.1.22). Catalysed by alpha-galactosidase: IB67_05965.

Modules complete in this genome
Galactose degradation, Leloir pathway, galactose => alpha-D-glucose-1P (M00632)
UDP-Gal biosynthesis, Gal => UDP-Gal (M00554)
UDP-Galf biosynthesis, UDP-Glc => UDP-Galf (M01004)
